RNA processing > organelle machinery > RNA modification > rRNA methylation
Setaria viridis, MapMan bin assignment (PLAZA 5.0)

Identifier: 16.11.3.2
Parent bin: RNA processing > organelle machinery > RNA modification
Child terms with annotated genes: RNA processing > organelle machinery > RNA modification > rRNA methylation > rRNA methyltransferase (CMAL) (1)

RNA processing > organelle machinery > RNA modification > rRNA methylation > rRNA methyltransferase (CMAL) (1):
- LOC117851434 (uncharacterized LOC117851434)
